L-proline degradation I in Ectocarpus fasciculatus
Subsystem of 16bestgem Ectocarpus fasciculatus MALE, a genome-scale metabolic model of Ectocarpus fasciculatus. It holds 3 reactions and 3 genes.

1. RXN-14903
   an electron-transfer quinone + L-proline => H+ + (S)-1-pyrroline-5-carboxylate + an electron-transfer quinol  (cytosol)
   Genes: E_fasciculatus_M_contig30_10145_1

2. L-glutamate 5-semialdehyde dehydratase (spontaneous)
   H+ + H2O + (S)-1-pyrroline-5-carboxylate <=> L-glutamate-5-semialdehyde  (cytosol)

3. L-Glutamate 5-semialdehyde:NAD+ oxidoreductase
   L-glutamate-5-semialdehyde + H2O + NAD+ => L-glutamate + NADH + 2 H+  (cytosol)
   Genes: (E_fasciculatus_M_contig83_18022_1) or (E_fasciculatus_M_contig194_6081_1)

Genes: E_fasciculatus_M_contig83_18022_1, E_fasciculatus_M_contig194_6081_1, E_fasciculatus_M_contig30_10145_1